A KEGG organism pathway
Organism: Listeria grayi (Prokaryotes > Bacteria > Bacilli > Listeria)
Projected from a reference pathway through KEGG orthologs, so not all of it need apply to this organism.

Interactions and regulation (reference wiring, genes placed by orthology)
* Key: -> activation, -| inhibition, => induced expression, =| repressed expression, --- binding, -+- dissociation, ..> indirect effect, -/- lost interaction, ... state change.
* Orthophosphate is linked to the complex of pstB3_1/pstB3_2 + pstA + pstC + pstS (relation type not given)
* L-Glutamine is linked to the complex of artM_1 + artQ_2 (relation type not given)
* Orthophosphoric monoester is linked to the complex of phnC + phnE_1/phnE_2 + phnD (relation type not given)
* Teichoic acid is linked to the complex of tagH_1/tagH_2/tagH_3 + NCTC10812_00293 [tagG]/NCTC10812_01815 [tagG] (relation type not given)
* Hemine is linked to the complex of lolD_3 + NCTC10812_02341 [hrtB] (relation type not given)
* Spermidine/Putrescine is linked to the complex of potA + potB + ydcV + potD (relation type not given)
* Molybdate is linked to the complex of fbpC + modB + modA (relation type not given)
* L-Cystine is linked to the complex of tcyN + tcyM + tcyL + tcyK + tcyJ (relation type not given)
* Bacitracin is linked to the complex of macB_4 + NCTC10812_01631 [bceB] (relation type not given)
* L-Arginine/L-Lysine/L-Histidine is linked to the complex of artQ_3 + artM_2 (relation type not given)
* Maltose/Maltodextrin is linked to ugpC (relation type not given)
* Betaine/Choline/L-Proline is linked to the complex of proV_4/proV_1 + proW_2/proW_1 + opuAC_1/opuAC_2 (relation type not given)
* Betaine/Choline/L-Proline is linked to the complex of proV_2/proV_3 + yehW/yehY + opuCC_1/opuCC_2 (relation type not given)
* Galactose oligosaccharide/Cyclomaltodextrin/Maltodextrin is linked to the complex of ugpC + malG + malF + mdxE (relation type not given)
* Melibiose/Raffinose/Isomaltotriose is linked to ugpC (relation type not given)
* Mannitol/D-Sorbitol is linked to ugpC (relation type not given)
* D-Methionine is linked to the complex of metN_1/metN_2 + metI_1/metP + metQ_1/metQ_2 (relation type not given)
* Sucrose/Maltose/alpha,alpha-Trehalose is linked to ugpC (relation type not given)
* Aldotetraouronic acid is linked to the complex of ycjP_1 + ugpA_1 + NCTC10812_00278 [lplA] (relation type not given)
* Oligopeptide is linked to the complex of gsiA_5/gsiA_3 + gsiA_6/gsiA_4 + oppC_2/oppC_1 + oppB_2/oppB_1 + oppA_6 group (oppA_6, oppA_4, oppA_2, oppA_1, oppA_5, oppA_8) (relation type not given)
* Cellobiose is linked to ugpC (relation type not given)
* alpha-1,5-L-Arabinobiose/alpha-1,5-L-Arabinotriose/alpha-1,5-L-Arabinotetraose is linked to ugpC (relation type not given)
* Chitobiose is linked to ugpC (relation type not given)
* Coelichelin/Fe-enterobactin is linked to the complex of fepB + yfiZ + yusV_2 + fepG (relation type not given)
* D-Glucose/D-Mannose is linked to ugpC (relation type not given)
* Adenosine/Inosine/Uridine is linked to the complex of tmpC + NCTC10812_01331 [nupC] + araG + alsC (relation type not given)
* Zinc cation is linked to the complex of yusV_1 + znuB + adcA (relation type not given)
* Manganese/Zinc cation is linked to the complex of NCTC10812_01151 [psaB] + mntB + fimA (relation type not given)
* Biotin is linked to bioY2 (relation type not given)
* Biotin is linked to the complex of ecfT_1/ecfT_2 + ecfA1 + bioY2 + ecfA2 (relation type not given)

Genes
* modA (NCTC10812_00187): Molybdate-binding periplasmic protein precursor [K02020]
* modB (NCTC10812_00188): Molybdenum transport system permease protein modB [K02018]
* fbpC (NCTC10812_00189): Fe(3+) ions import ATP-binding protein FbpC [K02017; EC 7.3.2.5]
* potD (NCTC10812_00748): Spermidine/putrescine-binding periplasmic protein precursor [K11069]
* ydcV (NCTC10812_00747): Inner membrane ABC transporter permease protein ydcV [K11070]
* potB (NCTC10812_00746): Spermidine/putrescine transport system permease protein PotB [K11071]
* potA (NCTC10812_00745): Spermidine/putrescine import ATP-binding protein PotA [K11072; EC 7.6.2.11]
* opuAC_1 (NCTC10812_01368): Glycine betaine-binding protein precursor [K02002]
* opuAC_2 (NCTC10812_01849): Glycine betaine-binding protein precursor [K02002]
* proW_2 (NCTC10812_01850): Glycine betaine/L-proline transport system permease protein proW [K02001]
* proW_1 (NCTC10812_01369): Glycine betaine/L-proline transport system permease protein proW [K02001]
* proV_4 (NCTC10812_01851): Glycine betaine/L-proline transport ATP-binding protein ProV [K02000; EC 7.6.2.9]
* proV_1 (NCTC10812_01370): Glycine betaine/L-proline transport ATP-binding protein ProV [K02000; EC 7.6.2.9]
* opuCC_1 (NCTC10812_01379): Osmoprotectant-binding protein [K05845]
* opuCC_2 (NCTC10812_01382): Osmoprotectant-binding protein [K05845]
* yehW (NCTC10812_01381): Putative osmoprotectant uptake system permease protein yehW [K05846]
* yehY (NCTC10812_01383): Putative osmoprotectant uptake system permease protein yehY [K05846]
* proV_2 (NCTC10812_01378): Glycine betaine/L-proline transport ATP-binding protein ProV [K05847; EC 7.6.2.9]
* proV_3 (NCTC10812_01384): Glycine betaine/L-proline transport ATP-binding protein ProV [K05847; EC 7.6.2.9]
* ugpC (NCTC10812_00330): sn-glycerol-3-phosphate import ATP-binding protein UgpC [K10112; EC 7.5.2.-]
* mdxE (NCTC10812_00432): Maltodextrin-binding protein mdxE precursor [K15770]
* malF (NCTC10812_00433): Maltose transport system permease protein malF [K15771]
* malG (NCTC10812_00434): Maltose transport system permease protein malG [K15772]
* NCTC10812_00278: Maltose-binding periplasmic proteins/domains [K17318]
* ugpA_1 (NCTC10812_00273): sn-glycerol-3-phosphate transport system permease protein ugpA [K17319]
* ycjP_1 (NCTC10812_00274): Inner membrane ABC transporter permease protein ycjP [K17320]
* tmpC (NCTC10812_01328): Purine nucleoside receptor A [K07335]
* alsC (NCTC10812_01330): D-allose transport system permease protein AlsC [K23535]
* NCTC10812_01331: ABC-type uncharacterized transport system, permease component [K23536]
* araG (NCTC10812_01329): Arabinose import ATP-binding protein AraG [K23537]
* pstS (NCTC10812_02490): Phosphate-binding protein pstS precursor [K02040]
* pstC (NCTC10812_02489): Phosphate transport system permease protein pstC [K02037]
* pstA (NCTC10812_02488): Phosphate transport system permease protein pstA [K02038]
* pstB3_1 (NCTC10812_02486): Phosphate import ATP-binding protein PstB 3 [K02036; EC 7.3.2.1]
* pstB3_2 (NCTC10812_02487): Phosphate import ATP-binding protein PstB 3 [K02036; EC 7.3.2.1]
* phnD (NCTC10812_01252): Phosphate-import protein phnD precursor [K02044]
* phnE_1 (NCTC10812_01249): Phosphate-import permease protein phnE [K02042]
* phnE_2 (NCTC10812_01250): Phosphate-import permease protein phnE [K02042]
* phnC (NCTC10812_01251): Phosphate-import ATP-binding protein PhnC [K02041; EC 7.3.2.2]
* artQ_2 (NCTC10812_02008): Arginine transport system permease protein ArtQ [K10036, K10037]
* artM_1 (NCTC10812_02007): Arginine transport ATP-binding protein ArtM [K10038; EC 7.4.2.1]
* tcyJ (NCTC10812_00529): L-cystine-binding protein tcyJ precursor [K16956]
* tcyK (NCTC10812_00530): L-cystine-binding protein tcyK precursor [K16957]
* tcyL (NCTC10812_00531): L-cystine transport system permease protein tcyL [K16958]
* tcyM (NCTC10812_00532): L-cystine transport system permease protein tcyM [K16959]
* tcyN (NCTC10812_00533): L-cystine import ATP-binding protein TcyN [K16960; EC 7.4.2.1]
* artQ_3 (NCTC10812_02221): Arginine transport system permease protein ArtQ [K17077, K23059]
* artM_2 (NCTC10812_02222): Arginine transport ATP-binding protein ArtM [K23060; EC 7.4.2.1]
* metQ_1 (NCTC10812_00336): D-methionine-binding lipoprotein metQ precursor [K02073]
* metQ_2 (NCTC10812_02391): Methionine-binding lipoprotein metQ precursor [K02073]
* metI_1 (NCTC10812_00334): D-methionine transport system permease protein metI [K02072]
* metP (NCTC10812_02392): Methionine import system permease protein MetP [K02072]
* metN_1 (NCTC10812_00335): Methionine import ATP-binding protein MetN [K02071]
* metN_2 (NCTC10812_02393): Methionine import ATP-binding protein MetN [K02071]
* oppA_6 (NCTC10812_02267): Stage 0 sporulation protein KA [K15580]
* oppA_4 (NCTC10812_02105): Stage 0 sporulation protein KA [K15580]
* oppA_2 (NCTC10812_00556): Stage 0 sporulation protein KA [K15580]
* oppA_1 (NCTC10812_00096): Periplasmic oligopeptide-binding protein precursor [K15580]
* oppA_5 (NCTC10812_02178): Stage 0 sporulation protein KA [K15580]
* oppA_8 (NCTC10812_02713): Periplasmic oligopeptide-binding protein precursor [K15580]
* oppB_2 (NCTC10812_02266): Oligopeptide transport system permease protein oppB [K15581]
* oppB_1 (NCTC10812_02177): Oligopeptide transport system permease protein oppB [K15581]
* oppC_2 (NCTC10812_02265): Oligopeptide transport system permease protein oppC [K15582]
* oppC_1 (NCTC10812_02176): Oligopeptide transport system permease protein oppC [K15582]
* gsiA_6 (NCTC10812_02263): Glutathione import ATP-binding protein GsiA [K15583]
* gsiA_4 (NCTC10812_02175): Glutathione import ATP-binding protein GsiA [K15583]
* gsiA_5 (NCTC10812_02262): Glutathione import ATP-binding protein GsiA [K10823]
* gsiA_3 (NCTC10812_02174): Glutathione import ATP-binding protein GsiA [K10823]
* fepB (NCTC10812_00517): Ferrienterobactin-binding periplasmic protein precursor [K25286]
* yfiZ (NCTC10812_00518): Probable siderophore transport system permease protein yfiZ precursor [K23186]
* fepG (NCTC10812_00519): Ferric enterobactin transport system permease protein fepG [K23187]
* yusV_2 (NCTC10812_00520): Probable siderophore transport system ATP-binding protein YusV [K23188; EC 7.2.2.17, 7.2.2.-]
* adcA (NCTC10812_00089): Probable zinc transport system zinc-binding lipoprotein AdcA precursor [K09815]
* znuB (NCTC10812_00091): High-affinity zinc uptake system membrane protein znuB [K09816]
* yusV_1 (NCTC10812_00090): Probable siderophore transport system ATP-binding protein YusV [K09817; EC 7.2.2.20]
* fimA (NCTC10812_01153): Saliva-binding protein [K19971]
* mntB (NCTC10812_01152): Manganese transport system membrane protein mntB [K19972]
* NCTC10812_01151: Uncharacterized ABC transporter ATP-binding protein HI_1470 [K10830; EC 7.2.2.5]
* bioY2 (NCTC10812_00706): Biotin ECF transporter S component BioY2 [K03523]
* ecfT_1 (NCTC10812_02618): Energy-coupling factor transporter transmembrane protein EcfT [K16785]
* ecfT_2 (NCTC10812_02655): Energy-coupling factor transporter transmembrane protein EcfT [K16785]
* ecfA1 (NCTC10812_02620): Energy-coupling factor transporter ATP-binding protein EcfA1 [K16786; EC 7.-.-.-]
* ecfA2 (NCTC10812_02619): Energy-coupling factor transporter ATP-binding protein EcfA2 [K16787; EC 7.-.-.-]
* NCTC10812_00293: ABC-2 type transporter [K09692]
* NCTC10812_01815: ABC-2 type transporter [K09692]
* tagH_1 (NCTC10812_00294): Teichoic acids export ATP-binding protein TagH [K09693; EC 7.5.2.4]
* tagH_2 (NCTC10812_01875): Teichoic acids export ATP-binding protein TagH [K09693; EC 7.5.2.4]
* tagH_3 (NCTC10812_02453): Teichoic acids export ATP-binding protein TagH [K09693; EC 7.5.2.4]
* NCTC10812_02341: Uncharacterized protein conserved in bacteria [K09813]
* lolD_3 (NCTC10812_02342): Lipoprotein-releasing system ATP-binding protein LolD [K09814; EC 7.6.2.-]
* NCTC10812_01631: FtsX-like permease family [K11632]
* macB_4 (NCTC10812_01630): Macrolide export ATP-binding/permease protein MacB [K11631]
* ftsX (NCTC10812_02500): Cell division protein FtsX [K09811]
* ftsE (NCTC10812_02501): Cell division ATP-binding protein FtsE [K09812]
* NCTC10812_02764: ABC-type transport system involved in multi-copper enzyme maturation, permease component [K16919]
* NCTC10812_00474: Phosphoglycerol transferase and related proteins, alkaline phosphatase superfamily [K16919]
* ssuB (NCTC10812_00473): Aliphatic sulfonates import ATP-binding protein SsuB [K16921]
* cbiO (NCTC10812_02765): Cobalt import ATP-binding protein CbiO [K16921]
* yheI_2 (NCTC10812_01657): Probable multidrug resistance ABC transporter ATP-binding/permease protein YheI [K18889]
* yheH (NCTC10812_01656): Probable multidrug resistance ABC transporter ATP-binding/permease protein YheH [K18890]
* bmrA_1 (NCTC10812_00054): Multidrug resistance ABC transporter ATP-binding/permease protein BmrA [K18104; EC 7.6.2.2]
* NCTC10812_00787: Putative multidrug export ATP-binding/permease protein SAV1866 [K18891]
* NCTC10812_00788: Putative multidrug export ATP-binding/permease protein SAV1866 [K18892]
* yheI_1 (NCTC10812_00713): Probable multidrug resistance ABC transporter ATP-binding/permease protein YheI [K18887]
* bmrA_2 (NCTC10812_01782): Multidrug resistance ABC transporter ATP-binding/permease protein BmrA [K18887]
* msbA (NCTC10812_00714): Lipid A export ATP-binding/permease protein MsbA [K18888]
* NCTC10812_01781: Putative multidrug export ATP-binding/permease protein SAV1866 [K18888]
* NCTC10812_02728: Probable ABC transporter ATP-binding protein HI_0664 [K16012]
* cydD (NCTC10812_02729): ATP-binding/permease protein CydD [K16013]
* yjjK (NCTC10812_02480): Uncharacterized ABC transporter ATP-binding protein YjjK [K18231]

The pathway described above: ABC transporters - Listeria grayi
KEGG pathway lgz02010
Class: Environmental Information Processing > Membrane transport
